# Vesicle trafficking > post-Golgi trafficking > vacuolar protein sorting > storage vacuole sorting receptor (RMR)

Organism: Chenopodium quinoa
Source: MapMan bin assignment (PLAZA 5.0)

Genes assigned to this bin (2):
- LOC110713979 (receptor homology region, transmembrane domain- and RING domain-containing protein 2-like)
- LOC110731681 (receptor homology region, transmembrane domain- and RING domain-containing protein 2-like)

Identifier: 22.3.3.2
Parent bin: Vesicle trafficking > post-Golgi trafficking > vacuolar protein sorting
